# RNA biosynthesis > organelle machinery > RNA polymerase activities > plastid-encoded RNA polymerase (PEP) complex > core components > core component RpoB

Organism: Cucumis sativus
Source: MapMan bin assignment (MapMan store resource 536)

Genes assigned to this bin (1):
- yp_247591.1

Identifier: 15.6.1.2.1.2
Parent bin: RNA biosynthesis > organelle machinery > RNA polymerase activities > plastid-encoded RNA polymerase (PEP) complex > core components
